Organism: Erigeron canadensis
Source: MapMan bin assignment (PLAZA 5.0)

Genes assigned to this bin (1):
- ECA246G3532

MapMan bin: Photosynthesis > photophosphorylation > chlororespiration > NADH dehydrogenase-like (NDH) complex > lumen subcomplex L > component PnsL3/PQL2
Identifier: 1.1.8.1.4.3
Parent bin: Photosynthesis > photophosphorylation > chlororespiration > NADH dehydrogenase-like (NDH) complex > lumen subcomplex L
